Organism: Methylophaga frappieri. Proteins placed by automatic annotation (unreviewed entries).

Sub-pathway: isopentenyl diphosphate from 1-deoxy-D-xylulose 5-phosphate
Step 1 of 6: 1-deoxy-D-xylulose-5-phosphate reductoisomerase (EC 1.1.1.267). Genes: dxr (Q7C_717, I1YG45)
  2-C-methyl-D-erythritol 4-phosphate + NADP(+) = 1-deoxy-D-xylulose 5-phosphate + NADPH + H(+) [RHEA:13717]
Step 2 of 6: 2-C-methyl-D-erythritol 4-phosphate cytidylyltransferase (EC 2.7.7.60). Genes: ispD (Q7C_287, I1YEX3)
  2-C-methyl-D-erythritol 4-phosphate + CTP + H(+) = 4-CDP-2-C-methyl-D-erythritol + diphosphate [RHEA:13429]
Step 3 of 6: 4-(cytidine 5'-diphospho)-2-C-methyl-D-erythritol kinase (EC 2.7.1.148). Genes: ispE (Q7C_2098, I1YJZ3)
  4-CDP-2-C-methyl-D-erythritol + ATP = 4-CDP-2-C-methyl-D-erythritol 2-phosphate + ADP + H(+) [RHEA:18437]
Step 4 of 6: 2-C-methyl-D-erythritol 2,4-cyclodiphosphate synthase (EC 4.6.1.12). Genes: ispF (Q7C_286, I1YEX2)
  4-CDP-2-C-methyl-D-erythritol 2-phosphate = 2-C-methyl-D-erythritol 2,4-cyclic diphosphate + CMP [RHEA:23864]
Step 5 of 6: (E)-4-hydroxy-3-methylbut-2-enyl-diphosphate synthase (flavodoxin) (EC 1.17.7.3). Genes: ispG (Q7C_1007, I1YGX6)
  (2E)-4-hydroxy-3-methylbut-2-enyl diphosphate + oxidized [flavodoxin] + H2O + 2 H(+) = 2-C-methyl-D-erythritol 2,4-cyclic diphosphate + reduced [flavodoxin] [RHEA:43604]
Step 6 of 6: 4-hydroxy-3-methylbut-2-enyl diphosphate reductase (EC 1.17.7.4). Genes: ispH (Q7C_129, I1YEG7)
  isopentenyl diphosphate + 2 oxidized [2Fe-2S]-[ferredoxin] + H2O = (2E)-4-hydroxy-3-methylbut-2-enyl diphosphate + 2 reduced [2Fe-2S]-[ferredoxin] + 2 H(+) [RHEA:24488]
  dimethylallyl diphosphate + 2 oxidized [2Fe-2S]-[ferredoxin] + H2O = (2E)-4-hydroxy-3-methylbut-2-enyl diphosphate + 2 reduced [2Fe-2S]-[ferredoxin] + 2 H(+) [RHEA:24825]

Pathway: isopentenyl diphosphate biosynthesis via DXP pathway (isoprenoid biosynthesis) in Methylophaga frappieri.
